One subsystem of EMBL GEMs Mycobacterium insubricum DSM 45130, a genome-scale metabolic model of Mycobacterium insubricum DSM 45130: 4 reactions and 4 genes.
The model file names no subsystems; reactions are grouped by the subsystem or pathway that their identifiers have in BiGG, VMH, KEGG or MetaCyc, so a group may be only a fragment of its pathway.

- 2-Oxoglutarate + CoA + H+ + Oxidized ferredoxin -> CO2 + Succinyl-CoA + Reduced ferredoxin in the cytosol. 2-oxoglutarate synthase (rev) (EC 1.2.7.3), no gene assigned.
- ATP + Bicarbonate + Pyruvate -> ADP + H+ + Oxaloacetate + Phosphate in the cytosol. Pyruvate carboxylase (EC 6.4.1.1), encoded by WP_083029659.1 or WP_083030774.1 or WP_083030791.1.
- NAD+ + Dihydrolipoamide -> H+ + NADH + Lipoamide in the cytosol. Pyruvate dehydrogenase (dihydrolipoamide dehydrogenase) reversible (EC 1.8.1.4), encoded by WP_083031598.1.
- 2-Oxoglutarate + H+ + Lipoamide <-> CO2 + S Succinyldihydrolipoamide in the cytosol. Oxoglutarate dehydrogenase (lipoamide) (EC 1.2.4.2), no gene assigned.

Subsystem: TCA cycle